Pathway: Sulfur relay system - Pediococcus siamensis
KEGG pathway psis04122
Organism: Pediococcus siamensis (Prokaryotes > Bacteria > Bacilli > Pediococcus)
The steps and any description are KEGG's general ones. This genome's genes are matched to them by orthology.
Only part of this genome's gene assignments is listed here.
Class: Genetic Information Processing > Folding, sorting and degradation

Genes:
mnmA (ACLJJ6_03815): tRNA-uridine 2-sulfurtransferase [K00566; EC 2.8.1.13]
thiI (ACLJJ6_03185): tRNA uracil 4-sulfurtransferase [K03151; EC 2.8.1.4]
